Pathway: Valine, leucine and isoleucine biosynthesis - Sulfuracidifex tepidarius
KEGG pathway step00290
Organism: Sulfuracidifex tepidarius (Prokaryotes > Archaea > Thermoproteota > Sulfuracidifex)
Projected from a reference pathway through KEGG orthologs, so not all of it need apply to this organism.
Class: Metabolism > Amino acid metabolism

Leucine biosynthesis, 2-oxoisovalerate => 2-oxoisocaproate (module M00432, complete in this genome):
(1) 3-Methyl-2-oxobutanoic acid + Acetyl-CoA => alpha-Isopropylmalate. alpha-Isopropylmalate + CoA <=> Acetyl-CoA + 3-Methyl-2-oxobutanoic acid + H2O (R01213, EC 2.3.3.13). Catalysed by 2-isopropylmalate synthase: IC006_1191, IC006_1919, IC006_2584.
(2) alpha-Isopropylmalate <=> (2R,3S)-3-Isopropylmalate. alpha-Isopropylmalate <=> 2-Isopropylmaleate + H2O (R03968, EC 4.2.1.33). Catalysed by 3-isopropylmalate/(R)-2-methylmalate dehydratase large subunit: IC006_2633; 3-isopropylmalate/(R)-2-methylmalate dehydratase small subunit: IC006_2632. Then: (2R,3S)-3-Isopropylmalate <=> 2-Isopropylmaleate + H2O (R04001, EC 4.2.1.33). Catalysed by 3-isopropylmalate/(R)-2-methylmalate dehydratase large subunit: IC006_2633; 3-isopropylmalate/(R)-2-methylmalate dehydratase small subunit: IC006_2632.
(3) (2R,3S)-3-Isopropylmalate => 4-Methyl-2-oxopentanoate. (2R,3S)-3-Isopropylmalate + NAD+ <=> (2S)-2-Isopropyl-3-oxosuccinate + NADH + H+ (R04426, EC 1.1.1.85). Catalysed by 3-isopropylmalate dehydrogenase: IC006_1717. Then: 4-Methyl-2-oxopentanoate + CO2 <=> (2S)-2-Isopropyl-3-oxosuccinate (R01652). Non-enzymatic.

Valine/isoleucine biosynthesis, pyruvate => valine / 2-oxobutanoate => isoleucine (module M00019, partly present):
(1) Pyruvate => (S)-2-Acetolactate. (S)-2-Acetolactate + CO2 <=> 2 Pyruvate (R00226, EC 2.2.1.6). Catalysed by acetolactate synthase I/II/III large subunit: IC006_0577, IC006_1300, IC006_2180.
(2) (S)-2-Acetolactate <=> 3-Hydroxy-3-methyl-2-oxobutanoic acid (R05071, EC 1.1.1.86). Catalysed by ketol-acid reductoisomerase: IC006_1298.
(3) 3-Hydroxy-3-methyl-2-oxobutanoic acid <=> (R)-2,3-Dihydroxy-3-methylbutanoate. (R)-2,3-Dihydroxy-3-methylbutanoate + NADP+ <=> 3-Hydroxy-3-methyl-2-oxobutanoic acid + NADPH + H+ (R04440, EC 1.1.1.86). Catalysed by ketol-acid reductoisomerase: IC006_1298.
* Alternative to steps 2-3: (S)-2-Acetolactate => (R)-2,3-Dihydroxy-3-methylbutanoate. (R)-2,3-Dihydroxy-3-methylbutanoate + NADP+ <=> (S)-2-Acetolactate + NADPH + H+ (R04439, EC 1.1.1.86). Catalysed by ketol-acid reductoisomerase: IC006_1298.
(4) (R)-2,3-Dihydroxy-3-methylbutanoate => 3-Methyl-2-oxobutanoic acid. (R)-2,3-Dihydroxy-3-methylbutanoate <=> 3-Methyl-2-oxobutanoic acid + H2O (R04441, EC 4.2.1.9). Catalysed by dihydroxy-acid dehydratase: IC006_0040.
(5) 3-Methyl-2-oxobutanoic acid => L-Valine. Reaction R01214. No gene is listed for this step.
(6) New starting compound: 2-Oxobutanoate => (S)-2-Aceto-2-hydroxybutanoate. Pyruvate + 2-Oxobutanoate <=> (S)-2-Aceto-2-hydroxybutanoate + CO2 (R08648, EC 2.2.1.6). Catalysed by acetolactate synthase I/II/III large subunit: IC006_0577, IC006_1300, IC006_2180.
(7) (S)-2-Aceto-2-hydroxybutanoate <=> (R)-3-Hydroxy-3-methyl-2-oxopentanoate (R05069, EC 1.1.1.86). Catalysed by ketol-acid reductoisomerase: IC006_1298.
(8) (R)-3-Hydroxy-3-methyl-2-oxopentanoate <=> (R)-2,3-Dihydroxy-3-methylpentanoate. (R)-2,3-Dihydroxy-3-methylpentanoate + NADP+ <=> (R)-3-Hydroxy-3-methyl-2-oxopentanoate + NADPH + H+ (R05068, EC 1.1.1.86). Catalysed by ketol-acid reductoisomerase: IC006_1298.
(9) (R)-2,3-Dihydroxy-3-methylpentanoate => (S)-3-Methyl-2-oxopentanoic acid. (R)-2,3-Dihydroxy-3-methylpentanoate <=> (S)-3-Methyl-2-oxopentanoic acid + H2O (R05070, EC 4.2.1.9). Catalysed by dihydroxy-acid dehydratase: IC006_0040.
(10) (S)-3-Methyl-2-oxopentanoic acid => L-Isoleucine. Reaction R02199. No gene is listed for this step.

Isoleucine biosynthesis, pyruvate => 2-oxobutanoate (module M00535, partly present):
(1) Pyruvate => (R)-2-Methylmalate. Reaction R07399. No gene is listed for this step.
(2) (R)-2-Methylmalate => 2-Methylmaleate. (R)-2-Methylmalate <=> 2-Methylmaleate + H2O (R03896, EC 4.2.1.35). Catalysed by 3-isopropylmalate/(R)-2-methylmalate dehydratase large subunit: IC006_2633; 3-isopropylmalate/(R)-2-methylmalate dehydratase small subunit: IC006_2632.
(3) 2-Methylmaleate => D-erythro-3-Methylmalate. 2-Methylmaleate + H2O <=> D-erythro-3-Methylmalate (R03898, EC 4.2.1.35). Catalysed by 3-isopropylmalate/(R)-2-methylmalate dehydratase large subunit: IC006_2633; 3-isopropylmalate/(R)-2-methylmalate dehydratase small subunit: IC006_2632.
(4) D-erythro-3-Methylmalate => 2-Oxobutanoate. 2-Oxobutanoate + CO2 + NADH + H+ <=> D-erythro-3-Methylmalate + NAD+ (R00994, EC 1.1.1.85). Catalysed by 3-isopropylmalate dehydrogenase: IC006_1717.

Further reactions:
* L-Threonine => 2-Oxobutanoate. L-Threonine <=> 2-Oxobutanoate + Ammonia (R00996, EC 4.3.1.19). Catalysed by threonine dehydratase: IC006_1806.

Modules complete in this genome:
* Leucine biosynthesis, 2-oxoisovalerate => 2-oxoisocaproate (M00432)
